Organism: Oryza sativa Kitaake
Source: MapMan bin assignment (PLAZA 5.0)

Genes assigned to this bin (3):
- OsKitaake12g186200
- OsKitaake03g250200
- OsKitaake02g298500

MapMan bin: RNA biosynthesis > RNA polymerase II-dependent transcription > transcription co-activation > TFIId complex > component TAF8
Identifier: 15.3.4.2.6
Parent bin: RNA biosynthesis > RNA polymerase II-dependent transcription > transcription co-activation > TFIId complex
